Protein translocation > chloroplast > outer envelope TOC translocation system > regulatory factor (Toc12)
Aquilegia oxysepala, MapMan bin assignment (PLAZA 5.0)

Identifier: 23.1.2.5
Parent bin: Protein translocation > chloroplast > outer envelope TOC translocation system

Genes assigned to this bin (1):
- Aqoxy7G03379
